Role of LAT2/NTAL/LAB on calcium mobilization

Organism: Saccharomyces cerevisiae
Source: Reactome R-SCE-2730905

Inferred computationally, by protein orthology, from the curated human pathway; names of forms and residue numbers follow that pathway's proteins.

Part of: Fc epsilon receptor (FCERI) signaling

References, PMID: 17911602, 15477348, 17993265, 17420272, 20643813, 15477350

Steps:

1. Translocation of PDK1 to Plasma membrane
Inputs: PDPK1 (PKH2) [cytosol] + PIP3, PI(3,4)P2 [plasma membrane]
Outputs: PDK1:PIP2,PIP3 [plasma membrane]
Where:
  PIP3, PI(3,4)P2 = any of PIP3, PI(3,4)P2
  PIP3 = 1-phosphatidyl-1D-myo-inositol 3,4,5-trisphosphate(7-)
  PI(3,4)P2 = 1-phosphatidyl-1D-myo-inositol 3,4-bisphosphate
  PDK1:PIP2,PIP3 = complex of PIP3, PI(3,4)P2, PDPK1 (PKH2)
References, PMID: 10698680
Leads on, in another pathway, to: Translocation of PKC theta to plasma membrane (in Downstream TCR signaling)

Participating genes (1): PKH2